One subsystem of EMBL GEMs Sphingomonas koreensis ABOJV, a genome-scale metabolic model of Sphingomonas koreensis ABOJV: 57 reactions and 28 genes.
The model file names no subsystems; reactions are grouped by the subsystem or pathway that their identifiers have in BiGG, VMH, KEGG or MetaCyc, so a group may be only a fragment of its pathway.

1. 2 Phosphoglycolate transport inout via proton symport
   H+ [extracellular space] + 2-Phosphoglycolate [extracellular space] ⇌ 2-Phosphoglycolate [cytosol] + H+ [cytosol]

2. Acetoin transport via ABC system
   ATP [cytosol] + H2O [cytosol] + R Acetoin [extracellular space] → ADP [cytosol] + H+ [cytosol] + Phosphate [cytosol] + R Acetoin [cytosol]

3. Adenosine transport in via proton symport
   Adenosine [extracellular space] + H+ [extracellular space] → Adenosine [cytosol] + H+ [cytosol]
   Genes: BRX40_RS05120 [WP_066572187_1]

4. L-arabinose transport via proton symport
   L-Arabinose [extracellular space] + H+ [extracellular space] ⇌ L-Arabinose [cytosol] + H+ [cytosol]
   Genes: BRX40_RS01125 [WP_066571677_1] or WP_083629831.1

5. L aspartate reversible transport via proton symport
   L-Aspartate [extracellular space] + H+ [extracellular space] ⇌ L-Aspartate [cytosol] + H+ [cytosol]
   Genes: BRX40_RS14395 [WP_066575250_1]

6. Cadmium transport out via ABC system, EC 3.6.3.46
   ATP [cytosol] + Cadmium [cytosol] + H2O [cytosol] → ADP [cytosol] + H+ [cytosol] + Phosphate [cytosol] + Cadmium [extracellular space]
   Genes: BRX40_RS06230 [WP_060978292_1] or BRX40_RS21290 [WP_066573199_1]

7. Cadminum transport out via antiport
   Cadmium [cytosol] + H+ [extracellular space] + Potassium [extracellular space] → H+ [cytosol] + Potassium [cytosol] + Cadmium [extracellular space]
   Genes: BRX40_RS23155 [WP_004212987_1]

8. Choline sulfate transport in via ABC system
   ATP [cytosol] + H2O [cytosol] + Choline sulfate [extracellular space] → ADP [cytosol] + H+ [cytosol] + Phosphate [cytosol] + Choline sulfate [cytosol]

9. Citrate transport in via Mn complex
   Citrate [extracellular space] + H+ [extracellular space] + Mn2+ [extracellular space] → Citrate [cytosol] + H+ [cytosol] + Mn2+ [cytosol]

10. COAt
   Coenzyme A [extracellular space] ⇌ Coenzyme A [cytosol]

11. Cobalt (Co+2) transport via diffusion (extracellular to cytoplasm)
   Co2+ [cytosol] ⇌ Co2+ [extracellular space]
   Genes: BRX40_RS03040 [WP_075150631_1]

12. Cytidine transport in via proton symport
   Cytidine [extracellular space] + H+ [extracellular space] → Cytidine [cytosol] + H+ [cytosol]
   Genes: BRX40_RS05120 [WP_066572187_1]

13. Diacetyl transport out via proton antiport
   H+ [extracellular space] + Diacetyl [cytosol] → H+ [cytosol] + Diacetyl [extracellular space]

14. Dextrin transport in via proton symport
   H+ [extracellular space] + Dextrin [extracellular space] → H+ [cytosol] + Dextrin [cytosol]

15. Dihydroxyacetone transport via facilitated diffusion
   Dihydroxyacetone [extracellular space] ⇌ Dihydroxyacetone [cytosol]

16. Iron (II) transport via ABC system
   ATP [cytosol] + H2O [cytosol] + Fe2+ [extracellular space] → ADP [cytosol] + Fe2+ [cytosol] + H+ [cytosol] + Phosphate [cytosol]
   Genes: obgE [WP_075152651_1]

17. Iron  III  dicitrate transport via ABC system
   ATP [cytosol] + H2O [cytosol] + 2 Citrate [extracellular space] + Fe3+ [extracellular space] → ADP [cytosol] + 2 Citrate [cytosol] + Fe3+ [cytosol] + H+ [cytosol] + Phosphate [cytosol]

18. Folate transport via proton simport
   H+ [extracellular space] + Folate [extracellular space] ⇌ H+ [cytosol] + Folate [cytosol]

19. D-fructose transport via PEP:Pyr PTS
   Phosphoenolpyruvate [cytosol] + D-Fructose [extracellular space] → D-Fructose 1-phosphate [cytosol] + Pyruvate [cytosol]
   Genes: BRX40_RS03635 [WP_066578117_1]

20. D-fructose transport in via proton symport (periplasm)
   D-Fructose [periplasm] + H+ [periplasm] → D-Fructose [cytosol] + H+ [cytosol]
   Genes: BRX40_RS02245 [WP_075150529_1]

21. Fumarate reversible transport via symport
   Fumarate [extracellular space] + H+ [extracellular space] ⇌ Fumarate [cytosol] + H+ [cytosol]
   Genes: BRX40_RS14395 [WP_066575250_1]

22. D-galactonate transport via proton symport, reversible
   D-Galactonate [extracellular space] + H+ [extracellular space] ⇌ D-Galactonate [cytosol] + H+ [cytosol]
   Genes: BRX40_RS05300 [WP_075153061_1]

23. D galactose transport in via proton symport
   D-Galactose [extracellular space] + H+ [extracellular space] → D-Galactose [cytosol] + H+ [cytosol]
   Genes: BRX40_RS10995 [WP_066576177_1]

24. D-galacturonate transport via proton symport, reversible
   D-Galacturonate [extracellular space] + H+ [extracellular space] ⇌ D-Galacturonate [cytosol] + H+ [cytosol]
   Genes: BRX40_RS01485 [WP_075150429_1] or BRX40_RS02295 [WP_083629277_1]

25. D-glucuronate transport via proton symport, reversible
   D-Glucuronate [extracellular space] + H+ [extracellular space] ⇌ D-Glucuronate [cytosol] + H+ [cytosol]
   Genes: BRX40_RS01485 [WP_075150429_1] or BRX40_RS02295 [WP_083629277_1]

26. Glucan transport via ATP transporter
   ATP [cytosol] + H2O [cytosol] + Beta-1,3/1,4-glucan (Barley, n=6, Glc beta1->3,4 Glc) [extracellular space] → ADP [cytosol] + H+ [cytosol] + Phosphate [cytosol] + Beta-1,3/1,4-glucan (Barley, n=6, Glc beta1->3,4 Glc) [cytosol]

27. Glucan transport via ATP transporter
   ATP [cytosol] + H2O [cytosol] + Beta-1,3/1,4-glucan (Barley, n=4, Glc beta1->3,4 Glc) [extracellular space] → ADP [cytosol] + H+ [cytosol] + Phosphate [cytosol] + Beta-1,3/1,4-glucan (Barley, n=4, Glc beta1->3,4 Glc) [cytosol]

28. L glutamate transport via proton symport  reversible
   L-Glutamate [extracellular space] + H+ [extracellular space] ⇌ L-Glutamate [cytosol] + H+ [cytosol]
   Genes: BRX40_RS14395 [WP_066575250_1] or BRX40_RS19745 [WP_066576896_1]

29. Na+/glutamate symport
   L-Glutamate [extracellular space] + Sodium [extracellular space] → L-Glutamate [cytosol] + Sodium [cytosol]
   Genes: BRX40_RS14395 [WP_066575250_1]

30. Glycine betaine transport via proton symport, reversible
   Glycine betaine [extracellular space] + H+ [extracellular space] ⇌ Glycine betaine [cytosol] + H+ [cytosol]

31. Mercury transport
   Hg2+ [extracellular space] ⇌ Hg2+ [cytosol]

32. Ydroxyphenylacetate transport in via proton symporter
   H+ [extracellular space] + 4-Hydroxyphenylacetate [extracellular space] ⇌ H+ [cytosol] + 4-Hydroxyphenylacetate [cytosol]

33. Potassium ABC transporter, EC 3.6.3.12
   ATP [cytosol] + H2O [cytosol] + Potassium [extracellular space] → ADP [cytosol] + H+ [cytosol] + Potassium [cytosol] + Phosphate [cytosol]
   Genes: kdpC [WP_066574057_1] and kdpB [WP_066574059_1] and kdpA [WP_075152427_1]

34. L LACt3
   L-Lactate [cytosol] + H+ [extracellular space] → H+ [cytosol] + L-Lactate [extracellular space]
   Genes: BRX40_RS14105 [WP_075152046_1]

35. Laminoribiose transport via ABC-transporter
   ATP [cytosol] + H2O [cytosol] + Laminaribiose [extracellular space] → ADP [cytosol] + H+ [cytosol] + Phosphate [cytosol] + Laminaribiose [cytosol]

36. L lysine transport out via proton antiport reversible
   L-Lysine [cytosol] + H+ [extracellular space] → H+ [cytosol] + L-Lysine [extracellular space]
   Genes: BRX40_RS10500 [WP_066577909_1]

37. L malate reversible transport via proton symport
   H+ [extracellular space] + L-Malate [extracellular space] ⇌ H+ [cytosol] + L-Malate [cytosol]
   Genes: BRX40_RS14395 [WP_066575250_1]

38. MALTHPabc
   ATP [cytosol] + H2O [cytosol] + Maltoheptaose [extracellular space] → ADP [cytosol] + H+ [cytosol] + Maltoheptaose [cytosol] + Phosphate [cytosol]

39. Magnesium transport in/out via permease (no H+)
   Magnesium [extracellular space] → Magnesium [cytosol]
   Genes: BRX40_RS03040 [WP_075150631_1] or mgtE [WP_075150715_1]

40. Sodium proton antiporter (H:NA is 2)
   Sodium [cytosol] + 2 H+ [extracellular space] → 2 H+ [cytosol] + Sodium [extracellular space]
   Genes: nhaA [WP_075150752_1]

41. Nickel transport via ABC system, EC 3.6.3.24
   ATP [cytosol] + H2O [cytosol] + Nickel [extracellular space] → ADP [cytosol] + H+ [cytosol] + Nickel [cytosol] + Phosphate [cytosol]

42. Nitrate transport in via proton symport
   Nitrate [cytosol] + H+ [extracellular space] → H+ [cytosol] + Nitrate [extracellular space]

43. O-antigen unit (O5) translocase
   H+ [periplasm] + Undecaprenyl diphosphate galactose-rhamnose-mannose-abequose-acetyl [cytosol] → H+ [cytosol] + Undecaprenyl diphosphate galactose-rhamnose-mannose-abequose-acetyl [periplasm]

44. O-antigen unit (O5) translocase
   Undecaprenyl diphosphate galactose-rhamnose-mannose-abequose-acetyl [periplasm] → Undecaprenyl diphosphate galactose-rhamnose-mannose-abequose-acetyl [extracellular space]

45. Octadecanoate transport via proton symport
   H+ [periplasm] + Octadecanoate (n-C18:0) [periplasm] → H+ [cytosol] + Octadecanoate (n-C18:0) [cytosol]
   Genes: WP_075153476.1

46. Octadecenoate transport via proton symport
   H+ [periplasm] + Octadecenoate (n-C18:1) [periplasm] → H+ [cytosol] + Octadecenoate (n-C18:1) [cytosol]
   Genes: WP_075153476.1

47. Phosphate transport via ABC system, EC 3.6.3.27
   ATP [cytosol] + H2O [cytosol] + Phosphate [extracellular space] → ADP [cytosol] + H+ [cytosol] + 2 Phosphate [cytosol]
   Genes: WP_083629769.1

48. QUINtex
   Quinate [extracellular space] ⇌ Quinate [periplasm]
   Genes: BRX40_RS19935 [WP_075152766_1]

49. SKMt2
   H+ [extracellular space] + Shikimate [extracellular space] ⇌ H+ [cytosol] + Shikimate [cytosol]
   Genes: BRX40_RS14635 [WP_066575374_1]

50. Spermidine transport in via proton symport
   H+ [periplasm] + Spermidine [periplasm] → H+ [cytosol] + Spermidine [cytosol]

51. Sulfur diffusion
   Sulfur [extracellular space] ⇌ Sulfur [cytosol]
   Genes: none (spontaneous)

52. Thymidine transport in via proton symport
   H+ [extracellular space] + Thymidine [extracellular space] → H+ [cytosol] + Thymidine [cytosol]
   Genes: BRX40_RS05120 [WP_066572187_1]

53. Trehalose transport via PEP:Pyr PTS, EC 2.7.1.69
   Phosphoenolpyruvate [cytosol] + Trehalose [extracellular space] → Pyruvate [cytosol] + Alpha,alpha'-Trehalose 6-phosphate [cytosol]

54. Citrate transport in via Zn complex
   Citrate [extracellular space] + H+ [extracellular space] + Zinc [extracellular space] → Citrate [cytosol] + H+ [cytosol] + Zinc [cytosol]

55. Zinc transport out via antiport
   Zinc [cytosol] + H+ [extracellular space] + Potassium [extracellular space] → H+ [cytosol] + Potassium [cytosol] + Zinc [extracellular space]
   Genes: BRX40_RS23155 [WP_004212987_1]

56. Copper transport via ABC system, EC 3.6.3.4
   ATP [cytosol] + H2O [cytosol] + Cu2+ [extracellular space] → ADP [cytosol] + Cu2+ [cytosol] + H+ [cytosol] + Phosphate [cytosol]

57. Copper export via ATPase, EC 3.6.3.4
   ATP [cytosol] + Cu2+ [cytosol] + H2O [cytosol] → ADP [cytosol] + H+ [cytosol] + Phosphate [cytosol] + Cu2+ [extracellular space]
   Genes: BRX40_RS12485 [WP_075151807_1]

Subsystem: Transport